Path2Models BMID000000140257: Fatty acid degradation
Organism: Oryzias latipes
34 reactions and 38 genes.
The model assigns no subsystems; reactions are grouped by the KEGG pathway of their KEGG reaction, so a group may be only a fragment of its pathway. Arrows are two-way because the pipeline did not curate directions.

- CoA + 3-oxopalmitoyl-CoA(4-) <-> acetyl-CoA(4-) + myristoyl-CoA(4-) in the intracellular. myristoyl-CoA:acetylCoA C-myristoyltransferase (EC 2.3.1.155, 2.3.1.16, 2.3.1.9), encoded by hadhb or acaa2 or acaa1.
- CoA + 3-oxotetradecanoyl-CoA <-> acetyl-CoA(4-) + lauroyl-CoA(4-) in the intracellular. Lauroyl-CoA:acetyl-CoA C-acyltransferase (EC 2.3.1.155, 2.3.1.16, 2.3.1.9), encoded by hadhb or acaa2 or acaa1.
- CoA + 3-oxolauroyl-CoA <-> acetyl-CoA(4-) + decanoyl-CoA in the intracellular. Decanoyl-CoA:acetyl-CoA C-acyltransferase (EC 2.3.1.155, 2.3.1.16, 2.3.1.9), encoded by hadhb or acaa2 or acaa1.
- CoA + 3-oxodecanoyl-CoA <-> acetyl-CoA(4-) + octanoyl-CoA(4-) in the intracellular. Octanoyl-CoA:acetyl-CoA C-acyltransferase (EC 2.3.1.155, 2.3.1.16, 2.3.1.9), encoded by hadhb or acaa2 or acaa1.
- CoA + 3-oxooctanoyl-CoA <-> acetyl-CoA(4-) + hexanoyl-CoA in the intracellular. Hexanoyl-CoA:acetyl-CoA C-acyltransferase (EC 2.3.1.155, 2.3.1.16, 2.3.1.9), encoded by hadhb or acaa2 or acaa1.
- CoA + 3-oxohexanoyl-CoA <-> acetyl-CoA(4-) + butanoyl-CoA in the intracellular. butanoyl-CoA:acetyl-CoA C-butanoyltransferase (EC 2.3.1.155, 2.3.1.16, 2.3.1.9), encoded by hadhb or acaa2 or acat1 or acat2 or acaa1.
- CoA + acetoacetyl-CoA(4-) <-> 2 acetyl-CoA(4-) in the intracellular. Acetyl-CoA:acetyl-CoA C-acetyltransferase (EC 2.3.1.16, 2.3.1.9), encoded by acat1 or acat2.
- H(+) + crotonoyl-CoA(4-) + FADH2 <-> H(+) + butanoyl-CoA + FAD in the intracellular. Butanoyl-CoA:oxygen 2-oxidoreductase (EC 1.3.3.6, 1.3.8.1, 1.3.8.7, 1.3.99.-, 1.3.99.2, 1.3.99.3), encoded by acadsb or acads or acadm or acox1 or LOC101168603.
- H(+) + FADH2 + trans-hex-2-enoyl-CoA <-> H(+) + hexanoyl-CoA + FAD in the intracellular. Hexanoyl-CoA:(acceptor) 2,3-oxidoreductase (EC 1.3.3.6, 1.3.8.1, 1.3.8.7, 1.3.8.8, 1.3.99.-, 1.3.99.13, 1.3.99.2, 1.3.99.3), encoded by acadsb or acads or acadm or acadl or acox1 or LOC101168603 or mecr.
- H(+) + octanoyl-CoA(4-) + FAD <-> H(+) + FADH2 + trans-oct-2-enoyl-CoA in the intracellular. Octanoyl-CoA:oxygen 2-oxidoreductase (EC 1.3.3.6, 1.3.8.7, 1.3.8.8, 1.3.99.-, 1.3.99.13, 1.3.99.3), encoded by acadm or acadl or acox1 or LOC101168603 or mecr.
- H2O + trans-oct-2-enoyl-CoA <-> (S)-3-hydroxyoctanoyl-CoA in the intracellular. (S)-Hydroxyoctanoyl-CoA hydro-lyase (EC 4.2.1.17, 4.2.1.74), encoded by hadhab or echs1 or ehhadh.
- H(+) + NADH(2-) + 3-oxooctanoyl-CoA <-> (S)-3-hydroxyoctanoyl-CoA + NAD(+) in the intracellular. (S)-hydroxyoctanoyl-CoA:NAD+ oxidoreductase (EC 1.1.1.211, 1.1.1.35), encoded by hadhab or LOC101166688 or ehhadh.
- H(+) + NADH(2-) + 3-oxopalmitoyl-CoA(4-) <-> NAD(+) + (S)-3-hydroxypalmitoyl-CoA in the intracellular. (S)-3-Hydroxyhexadecanoyl-CoA:NAD+ oxidoreductase (EC 1.1.1.211, 1.1.1.35), encoded by hadhab or LOC101166688 or ehhadh.
- H2O + (E)-hexadec-2-enoyl-CoA <-> (S)-3-hydroxypalmitoyl-CoA in the intracellular. (S)-3-Hydroxyhexadecanoyl-CoA hydro-lyase (EC 4.2.1.17, 4.2.1.74), encoded by hadhab or echs1 or ehhadh.
- H(+) + NADH(2-) + 3-oxotetradecanoyl-CoA <-> (S)-3-hydroxytetradecanoyl-CoA + NAD(+) in the intracellular. (S)-3-Hydroxytetradecanoyl-CoA:NAD+ oxidoreductase (EC 1.1.1.211, 1.1.1.35), encoded by hadhab or LOC101166688 or ehhadh.
- H2O + trans-tetradec-2-enoyl-CoA <-> (S)-3-hydroxytetradecanoyl-CoA in the intracellular. (S)-3-Hydroxytetradecanoyl-CoA hydro-lyase (EC 4.2.1.17, 4.2.1.74), encoded by hadhab or echs1 or ehhadh.
- H(+) + NADH(2-) + 3-oxolauroyl-CoA <-> (S)-3-hydroxylauroyl-CoA + NAD(+) in the intracellular. (S)-3-hydroxydodecanoyl-CoA:NAD+ oxidoreductase (EC 1.1.1.211, 1.1.1.35), encoded by hadhab or LOC101166688 or ehhadh.
- H2O + trans-dodec-2-enoyl-CoA(4-) <-> (S)-3-hydroxylauroyl-CoA in the intracellular. (S)-3-Hydroxydodecanoyl-CoA hydro-lyase (EC 4.2.1.17, 4.2.1.74), encoded by hadhab or echs1 or ehhadh.
- H(+) + NADH(2-) + 3-oxodecanoyl-CoA <-> (S)-3-hydroxydecanoyl-CoA + NAD(+) in the intracellular. (S)-hydroxydecanoyl-CoA:NAD+ oxidoreductase (EC 1.1.1.211, 1.1.1.35), encoded by hadhab or LOC101166688 or ehhadh.
- H2O + trans-dec-2-enoyl-CoA <-> (S)-3-hydroxydecanoyl-CoA in the intracellular. (S)-Hydroxydecanoyl-CoA hydro-lyase (EC 4.2.1.17, 4.2.1.74), encoded by hadhab or echs1 or ehhadh.
- H(+) + NADH(2-) + 3-oxohexanoyl-CoA <-> (S)-3-hydroxyhexanoyl-CoA + NAD(+) in the intracellular. (S)-hydroxyhexanoyl-CoA:NAD+ oxidoreductase (EC 1.1.1.211, 1.1.1.35), encoded by hadhab or LOC101166688 or ehhadh.
- H2O + trans-hex-2-enoyl-CoA <-> (S)-3-hydroxyhexanoyl-CoA in the intracellular. (S)-Hydroxyhexanoyl-CoA hydro-lyase (EC 4.2.1.-, 4.2.1.17, 4.2.1.74), encoded by hadhab or echs1 or ehhadh.
- H(+) + NADH(2-) + acetoacetyl-CoA(4-) <-> (S)-3-hydroxybutanoyl-CoA(4-) + NAD(+) in the intracellular. (S)-3-Hydroxybutanoyl-CoA:NAD+ oxidoreductase (EC 1.1.1.157, 1.1.1.211, 1.1.1.35), encoded by LOC101166688 or ehhadh.
- H2O + crotonoyl-CoA(4-) <-> (S)-3-hydroxybutanoyl-CoA(4-) in the intracellular. (S)-3-Hydroxybutanoyl-CoA hydro-lyase (EC 4.2.1.-, 4.2.1.116, 4.2.1.17, 4.2.1.55), encoded by hadhab or echs1 or ehhadh.
- H(+) + NADH(2-) + aldehyde <-> NAD(+) + a primary alcohol in the intracellular. primary_alcohol:NAD+ oxidoreductase (EC 1.1.1.1, 1.1.1.71), encoded by adh5.
- H2O + aldehyde + NAD(+) <-> 2 H(+) + NADH(2-) + fatty acid anion in the intracellular. Aldehyde:NAD+ oxidoreductase (EC 1.2.1.3, 1.2.1.5), encoded by aldh9a1a.1 or aldh9a1b or aldh3a2b or aldh7a1 or LOC101172271.
- H(+) + FADH2 + trans-dec-2-enoyl-CoA <-> H(+) + decanoyl-CoA + FAD in the intracellular. Decanoyl-CoA:(acceptor) 2,3-oxidoreductase (EC 1.3.3.6, 1.3.8.7, 1.3.8.8, 1.3.99.-, 1.3.99.13, 1.3.99.3), encoded by acadm or acadl or acox1 or LOC101168603 or mecr.
- H(+) + lauroyl-CoA(4-) + FAD <-> H(+) + FADH2 + trans-dodec-2-enoyl-CoA(4-) in the intracellular. Lauroyl-CoA:(acceptor) 2,3-oxidoreductase (EC 1.3.3.6, 1.3.8.7, 1.3.8.8, 1.3.99.-, 1.3.99.13, 1.3.99.3), encoded by acadm or acadl or acox1 or LOC101168603 or mecr.
- H(+) + myristoyl-CoA(4-) + FAD <-> H(+) + FADH2 + trans-tetradec-2-enoyl-CoA in the intracellular. Tetradecanoyl-CoA:(acceptor) 2,3-oxidoreductase (EC 1.3.3.6, 1.3.8.7, 1.3.8.8, 1.3.8.9, 1.3.99.-, 1.3.99.13, 1.3.99.3), encoded by acadm or acadl or acox1 or LOC101168603 or acadvl or mecr.
- trans,cis-Lauro-2,6-dienoyl-CoA <-> cis,cis-3,6-Dodecadienoyl-CoA in the intracellular. cis,cis-3,6-Dodecadienoyl-CoA delta3-cis-delta2-trans-isomerase (EC 5.3.3.8), encoded by eci1 or ehhadh or eci2.
- H(+) + CO(2) + crotonoyl-CoA(4-) + FADH2 <-> 2 H(+) + glutaryl-CoA(5-) + FAD in the intracellular. Glutaryl-CoA:(acceptor) 2,3-oxidoreductase (decarboxylating) (EC 1.3.8.6, 1.3.99.7), encoded by gcdhb.
- H(+) + palmitoyl-CoA + FAD <-> H(+) + FADH2 + (E)-hexadec-2-enoyl-CoA in the intracellular. Palmitoyl-CoA:oxygen 2-oxidoreductase (EC 1.3.3.6, 1.3.8.7, 1.3.8.8, 1.3.8.9, 1.3.99.-, 1.3.99.13, 1.3.99.3), encoded by acadm or acadl or acox1 or LOC101168603 or acadvl or mecr.
- diphosphate(3-) + AMP + palmitoyl-CoA <-> palmitate + CoA + ATP in the intracellular. Palmitate:CoA ligase (AMP-forming) (EC 6.2.1.12, 6.2.1.3), encoded by LOC101156334 or LOC101158282 or acsl6 or acsl5 or acsl4a or acsbg2 or acsl3b or ppt2b or ppt1.
- (R)-carnitine + palmitoyl-CoA <-> CoA + (S)-palmitoylcarnitine in the intracellular. Palmitoyl-CoA:L-carnitine O-palmitoyltransferase (EC 2.3.1.21), encoded by LOC101155805 or cpt1ab or cpt2.

Genes: hadhab, echs1, ehhadh, LOC101166688, hadhb, acaa2, acaa1, acat1, acat2, acadsb, acads, acadm, acadl, acox1, LOC101168603, mecr, eci1, eci2, adh5, gcdhb, acadvl, aldh9a1a.1, aldh9a1b, aldh3a2b, aldh7a1, LOC101172271, LOC101156334, LOC101158282, acsl6, acsl5, acsl4a, acsbg2, acsl3b, ppt2b, ppt1, LOC101155805, cpt1ab, cpt2